Sulfur metabolism in Ornithorhynchus anatinus

Class: Energy metabolism. Proteins placed by automatic annotation (unreviewed entries).

Member: sulfite oxidase (EC 1.8.3.1). Genes: SUOX (A0A6I8NR99)
  sulfite + O2 + H2O = sulfate + H2O2 [RHEA:24600]
